LPS core biosynthesis in Kosakonia arachidis

Class: Bacterial outer membrane biogenesis. Proteins placed by automatic annotation (unreviewed entries).

Member: ADP-glyceromanno-heptose 6-epimerase (EC 5.1.3.20). Genes: hldD (SAMN05192562_105135, A0A1I7DII6)
  ADP-D-glycero-beta-D-manno-heptose = ADP-L-glycero-beta-D-manno-heptose [RHEA:17577]
Member: D-glycero-beta-D-manno-heptose-7-phosphate kinase (EC 2.7.1.167); D-glycero-beta-D-manno-heptose 1-phosphate adenylyltransferase (EC 2.7.7.70). Genes: hldE (SAMN05192562_102524, A0A1I7BEZ0)
  D-glycero-beta-D-manno-heptose 7-phosphate + ATP = D-glycero-beta-D-manno-heptose 1,7-bisphosphate + ADP + H(+) [RHEA:27473]
  D-glycero-beta-D-manno-heptose 1-phosphate + ATP + H(+) = ADP-D-glycero-beta-D-manno-heptose + diphosphate [RHEA:27465]
Member: D-sedoheptulose-7-phosphate isomerase (EC 5.3.1.28). Genes: gmhA (SAMN05192562_10153, A0A1I6XLA3)
  2 D-sedoheptulose 7-phosphate = D-glycero-alpha-D-manno-heptose 7-phosphate + D-glycero-beta-D-manno-heptose 7-phosphate [RHEA:27489]
Member: lipid IVA 3-deoxy-D-manno-octulosonic acid transferase (EC 2.4.99.12); (Kdo)-lipid IVA 3-deoxy-D-manno-octulosonic acid transferase (EC 2.4.99.13). Genes: SAMN05192562_105124 (A0A1I7DI96)
  lipid IVA (E. coli) + CMP-3-deoxy-beta-D-manno-octulosonate = alpha-Kdo-(2->6)-lipid IVA (E. coli) + CMP + H(+) [RHEA:28066]
  alpha-Kdo-(2->6)-lipid IVA (E. coli) + CMP-3-deoxy-beta-D-manno-octulosonate = alpha-Kdo-(2->4)-alpha-Kdo-(2->6)-lipid IVA (E. coli) + CMP + H(+) [RHEA:28062]
